Organism: Desulfovibrio fairfieldensis. Proteins placed by automatic annotation (unreviewed entries).

Member: demethylmenaquinone methyltransferase (EC 2.1.1.163). Genes: menG (AXF13_00500, A0A0X8JHF6)
  a 2-demethylmenaquinol + S-adenosyl-L-methionine = a menaquinol + S-adenosyl-L-homocysteine + H(+) [RHEA:42640]

Pathway: ubiquinone biosynthesis (cofactor biosynthesis) in Desulfovibrio fairfieldensis.
